Alpha-glycerophosphate cycle in Hirondellea gigas

Class: Phospholipid metabolism. Proteins placed by automatic annotation (unreviewed entries).

Member: glycerol-3-phosphate dehydrogenase (NAD(+)) (EC 1.1.1.8). Genes: A0A6A7FQB1, A0A6A7G9Z2
  sn-glycerol 3-phosphate + NAD(+) = dihydroxyacetone phosphate + NADH + H(+) [RHEA:11092]
